Lipopolysaccharide biosynthesis in Aliidiomarina shirensis

Class: Bacterial outer membrane biogenesis. Proteins placed by automatic annotation (unreviewed entries).

Member: 3-deoxy-8-phosphooctulonate synthase (EC 2.5.1.55). Genes: kdsA (CWE13_03360, A0A432WYK7)
  D-arabinose 5-phosphate + phosphoenolpyruvate + H2O = 3-deoxy-alpha-D-manno-2-octulosonate-8-phosphate + phosphate [RHEA:14053]
Member: Kdo2-lipid IVA acyltransferase (EC 2.3.1.241). Genes: lpxL (CWE13_12130, A0A432WKT8)
  an alpha-Kdo-(2->4)-alpha-Kdo-(2->6)-lipid IVA + a fatty acyl-[ACP] = an alpha-Kdo-(2->4)-alpha-Kdo-(2->6)-(acyl)-lipid IVA + holo-[ACP] [RHEA:69396]
